RNA polymerase - Pan troglodytes (chimpanzee)
KEGG pathway ptr03020
Organism: Pan troglodytes (chimpanzee) (Eukaryotes > Animals > Mammals > Primates)
Projected from a reference pathway through KEGG orthologs, so not all of it need apply to this organism.
Class: Genetic Information Processing > Transcription

## Genes
  POLR2B (461305): DNA-directed RNA polymerase II subunit RPB2 [K03010; EC 2.7.7.6]
  POLR2A (454463): DNA-directed RNA polymerase II subunit RPB1 isoform X1 [K03006; EC 2.7.7.6]
  POLR2C (454119): DNA-directed RNA polymerase II subunit RPB3 [K03011]
  POLR2J (100609886): DNA-directed RNA polymerase II subunit RPB11-a isoform X2 [K03008]
  100610062: DNA-directed RNA polymerase II subunit RPB11-a isoform X1 [K03008]
  POLR2D (100612569): DNA-directed RNA polymerase II subunit RPB4 [K03012]
  POLR2G (740537): DNA-directed RNA polymerase II subunit RPB7 [K03015]
  POLR2I (746261): DNA-directed RNA polymerase II subunit RPB9 [K03017]
  POLR2M (100613922): protein GRINL1A isoform X1 [K21987]
  POLR3B (452201): DNA-directed RNA polymerase III subunit RPC2 isoform X1 [K03021; EC 2.7.7.6]
  POLR3A (450543): DNA-directed RNA polymerase III subunit RPC1 isoform X1 [K03018; EC 2.7.7.6]
  POLR1D (452506): DNA-directed RNA polymerases I and III subunit RPAC2 [K03020]
  POLR1C (736609): DNA-directed RNA polymerases I and III subunit RPAC1 isoform X1 [K03027]
  POLR3C (457224): DNA-directed RNA polymerase III subunit RPC3 isoform X2 [K03023]
  POLR3D (464043): DNA-directed RNA polymerase III subunit RPC4 [K03026]
  POLR3E (454351): DNA-directed RNA polymerase III subunit RPC5 isoform X1 [K14721]
  POLR3F (458117): DNA-directed RNA polymerase III subunit RPC6 [K03025]
  POLR3G (461759): DNA-directed RNA polymerase III subunit RPC7 isoform X1 [K03024]
  POLR3GL (457985): DNA-directed RNA polymerase III subunit RPC7-like isoform X2 [K03024]
  POLR3H (745514): DNA-directed RNA polymerase III subunit RPC8 [K03022]
  CRCP (463445): DNA-directed RNA polymerase III subunit RPC9 [K25304]
  POLR3K (744496): LOW QUALITY PROTEIN: DNA-directed RNA polymerase III subunit RPC10 [K03019]
  POLR1B (459495): DNA-directed RNA polymerase I subunit RPA2 [K03002; EC 2.7.7.6]
  POLR1A (459373): DNA-directed RNA polymerase I subunit RPA1 isoform X1 [K02999; EC 2.7.7.6]
  POLR1H (471952): DNA-directed RNA polymerase I subunit RPA12 [K03000]
  POLR1G (745146): DNA-directed RNA polymerase I subunit RPA34 isoform X2 [K25436]
  POLR1F (463911): DNA-directed RNA polymerase I subunit RPA43 [K03004]
  POLR1E (747551): DNA-directed RNA polymerase I subunit RPA49 [K03005]
  POLR2E (456359): DNA-directed RNA polymerases I, II, and III subunit RPABC1 isoform X2 [K03013]
  POLR2F (458824): DNA-directed RNA polymerases I, II, and III subunit RPABC2 isoform X1 [K03014]
  POLR2H (471027): DNA-directed RNA polymerases I, II, and III subunit RPABC3 isoform X1 [K03016]
  POLR2K (741257): DNA-directed RNA polymerases I, II, and III subunit RPABC4 [K03009]
  POLR2L (740555): DNA-directed RNA polymerases I, II, and III subunit RPABC5 [K03007]
